A KEGG organism pathway
Organism: Vitreoscilla massiliensis (Prokaryotes > Bacteria > Betaproteobacteria > Vitreoscilla)
Derived from the reference map by orthology, which does not show that the pathway is active here.
Only part of this genome's gene assignments is listed here.

Reaction sequence 1
Step 1: L-Serine => O-Acetyl-L-serine. L-Serine + Acetyl-CoA <=> O-Acetyl-L-serine + CoA (R00586, EC 2.3.1.30). Catalysed by serine O-acetyltransferase: cysE (LVJ82_05195), LVJ82_11800.
Step 2: O-Acetyl-L-serine + Hydrogen sulfide => L-Cysteine. O-Acetyl-L-serine + Hydrogen sulfide <=> L-Cysteine + Acetate (R00897, EC 2.5.1.47). Catalysed by cysteine synthase: LVJ82_03355, cysK (LVJ82_16465).

Reaction sequence 2 (genes listed for only part of it)
Step 1: Sulfate <=> Adenylyl sulfate. ATP + Sulfate <=> Diphosphate + Adenylyl sulfate (R00529, EC 2.7.7.4). Catalysed by sulfate adenylyltransferase subunit 1: LVJ82_10655; sulfate adenylyltransferase subunit 2: cysD (LVJ82_10650).
Step 2: Adenylyl sulfate => 3'-Phosphoadenylyl sulfate. Reaction R00509.
Step 3: 3'-Phosphoadenylyl sulfate => Sulfite. Thioredoxin + 3'-Phosphoadenylyl sulfate <=> Thioredoxin disulfide + Sulfite + Adenosine 3',5'-bisphosphate (R02021, EC 1.8.4.8). Catalysed by phosphoadenosine phosphosulfate reductase: LVJ82_10645.
Step 4: Sulfite <=> Hydrogen sulfide. Hydrogen sulfide + 3 NADP+ + 3 H2O <=> Sulfite + 3 NADPH + 3 H+ (R00858, EC 1.8.1.2). Catalysed by sulfite reductase (NADPH) flavoprotein alpha-component: LVJ82_10660; sulfite reductase (NADPH) hemoprotein beta-component: cysI (LVJ82_10670).

Reaction sequence 3 (genes listed for only part of it)
Step 1: S,S-Dimethyl-beta-propiothetin => 3-(Methylthio)propanoate. Reaction R10333.
Step 2: 3-(Methylthio)propanoate => 3-(Methylthio)propanoyl-CoA. ATP + 3-(Methylthio)propanoate + CoA <=> AMP + Diphosphate + 3-(Methylthio)propanoyl-CoA (R10820, EC 6.2.1.44). Catalysed by 3-(methylthio)propionyl---CoA ligase: LVJ82_01325, LVJ82_11420.
Step 3: 3-(Methylthio)propanoyl-CoA => 3-(Methylthio)acryloyl-CoA. 3-(Methylthio)propanoyl-CoA + Acceptor <=> 3-(Methylthio)acryloyl-CoA + Reduced acceptor (R11130, EC 1.3.99.41). Catalysed by 3-(methylsulfanyl)propanoyl-CoA dehydrogenase: LVJ82_10015.
Step 4: 3-(Methylthio)acryloyl-CoA => Methanethiol + Acetaldehyde. Reaction R10936.

Further reactions
Thiosulfate => Tetrathionate. 2 Thiosulfate + 2 Ferricytochrome c <=> Tetrathionate + 2 Ferrocytochrome c (R00029, EC 1.8.2.2). Catalysed by thiosulfate dehydrogenase: LVJ82_09780.
O-Succinyl-L-homoserine + Hydrogen sulfide => Succinate + L-Homocysteine. O-Succinyl-L-homoserine + Hydrogen sulfide <=> L-Homocysteine + Succinate (R01288, EC 2.5.1.48). Catalysed by cystathionine gamma-synthase: LVJ82_03380.
Thiosulfate => Sulfite. Thiosulfate + Cyanide ion <=> Sulfite + Thiocyanate (R01931, EC 2.8.1.1). Catalysed by thiosulfate/3-mercaptopyruvate sulfurtransferase: LVJ82_13060.
L-Homoserine => O-Succinyl-L-homoserine. Succinyl-CoA + L-Homoserine <=> CoA + O-Succinyl-L-homoserine (R01777, EC 2.3.1.46). Catalysed by homoserine O-acetyltransferase/O-succinyltransferase: LVJ82_00120.
Taurine => Sulfite. Taurine + 2-Oxoglutarate + Oxygen <=> Sulfite + Aminoacetaldehyde + Succinate + CO2 (R05320, EC 1.14.11.17). Catalysed by taurine dioxygenase: tauD (LVJ82_03500).
Alkanesulfonate => Sulfite. Alkanesulfonate + Reduced FMN + Oxygen <=> Aldehyde + FMN + Sulfite + H2O (R07210, EC 1.14.14.5). Catalysed by FMN reductase: ssuE (LVJ82_12110); alkanesulfonate monooxygenase: ssuD (LVJ82_12120).
Methanesulfonic acid => Sulfite. Methanesulfonic acid + Reduced FMN + Oxygen <=> FMN + Sulfite + H2O + Formaldehyde (R10206, EC 1.14.14.34, 1.14.14.5). Catalysed by FMN reductase: ssuE; alkanesulfonate monooxygenase: ssuD.

Other genes on the map
LVJ82_14390: sulfate ABC transporter ATP-binding protein [K02045; EC 7.3.2.3]
cysT (LVJ82_14400): sulfate/thiosulfate transport system permease protein [K02046]
cysW (LVJ82_14395): sulfate/thiosulfate transport system permease protein [K02047]
LVJ82_03510: ATP-binding cassette domain-containing protein [K10831; EC 7.6.2.7]
tauA (LVJ82_03515): taurine transport system substrate-binding protein [K15551]
tauC (LVJ82_03505): taurine transport system permease protein [K15552]
LVJ82_12130: ATP-binding cassette domain-containing protein [K15555; EC 7.6.2.14]
LVJ82_04175: sulfate ABC transporter substrate-binding protein [K23163]

Name of this pathway: Sulfur metabolism - Vitreoscilla massiliensis
KEGG pathway vms00920
Class: Metabolism > Energy metabolism

Modules complete in this genome
Cysteine biosynthesis, serine => cysteine (M00021)
